L-proline biosynthesis in Onychostoma macrolepis

Class: Amino-acid biosynthesis. Proteins placed by automatic annotation (unreviewed entries).

Sub-pathway: L-glutamate 5-semialdehyde from L-glutamate
Step 2 of 2: glutamate-5-semialdehyde dehydrogenase (EC 1.2.1.41); glutamate 5-kinase (EC 2.7.2.11). Genes: G5714_012445 (A0A7J6CIN8)
  L-glutamate 5-semialdehyde + phosphate + NADP(+) = L-glutamyl 5-phosphate + NADPH + H(+) [RHEA:19541]
  L-glutamate + ATP = L-glutamyl 5-phosphate + ADP [RHEA:14877]

Sub-pathway: L-glutamate 5-semialdehyde from L-ornithine
Step 1 of 1: ornithine aminotransferase (EC 2.6.1.13). Genes: G5714_012213 (A0A7J6CI11)
  a 2-oxocarboxylate + L-ornithine = L-glutamate 5-semialdehyde + an L-alpha-amino acid [RHEA:13877]
  L-ornithine + 2-oxoglutarate = L-glutamate 5-semialdehyde + L-glutamate [RHEA:25160]

Sub-pathway: L-proline from L-glutamate 5-semialdehyde
Step 1 of 1: pyrroline-5-carboxylate reductase (EC 1.5.1.2). Genes: G5714_020066 (A0A7J6BYA3), G5714_002951 (A0A7J6D8H6)
  L-proline + NAD(+) = (S)-1-pyrroline-5-carboxylate + NADH + 2 H(+) [RHEA:14105]
  L-proline + NADP(+) = (S)-1-pyrroline-5-carboxylate + NADPH + 2 H(+) [RHEA:14109]
Step 1 of 1: pyrroline-5-carboxylate reductase (EC 1.5.1.2). Genes: G5714_012175 (A0A7J6CKT7)
  L-proline + NADP(+) = (S)-1-pyrroline-5-carboxylate + NADPH + 2 H(+) [RHEA:14109]
  L-proline + NAD(+) = (S)-1-pyrroline-5-carboxylate + NADH + 2 H(+) [RHEA:14105]
